Organism: Deinococcus proteolyticus MRP. Proteins placed by automatic annotation (unreviewed entries).

Sub-pathway: chorismate from D-erythrose 4-phosphate and phosphoenolpyruvate
Step 2 of 7: 3-dehydroquinate synthase (EC 4.2.3.4). Genes: aroB (Deipr_0777, F0RLU4)
  7-phospho-2-dehydro-3-deoxy-D-arabino-heptonate = 3-dehydroquinate + phosphate [RHEA:21968]
Step 3 of 7: 3-dehydroquinate dehydratase (EC 4.2.1.10). Genes: aroQ (Deipr_0776, F0RLU3)
  3-dehydroquinate = 3-dehydroshikimate + H2O [RHEA:21096]
Step 4 of 7: shikimate dehydrogenase (NADP(+)) (EC 1.1.1.25). Genes: aroE (Deipr_1063, F0RN73)
  shikimate + NADP(+) = 3-dehydroshikimate + NADPH + H(+) [RHEA:17737]
Step 5 of 7: shikimate kinase (EC 2.7.1.71). Genes: aroK (Deipr_0778, F0RLU5)
  shikimate + ATP = 3-phosphoshikimate + ADP + H(+) [RHEA:13121]
Step 6 of 7: 3-phosphoshikimate 1-carboxyvinyltransferase (EC 2.5.1.19). Genes: aroA (Deipr_1002, F0RN16)
  3-phosphoshikimate + phosphoenolpyruvate = 5-O-(1-carboxyvinyl)-3-phosphoshikimate + phosphate [RHEA:21256]
Step 7 of 7: chorismate synthase (EC 4.2.3.5). Genes: aroC (Deipr_0685, F0RLE1)
  5-O-(1-carboxyvinyl)-3-phosphoshikimate = chorismate + phosphate [RHEA:21020]

Pathway: chorismate biosynthesis (metabolic intermediate biosynthesis) in Deinococcus proteolyticus MRP.
